DNA replication in Lutibacter oricola

Class: Genetic information processing. Proteins placed by automatic annotation (unreviewed entries).

Member: ribonucleoside-diphosphate reductase (EC 1.17.4.1). Genes: SAMN05444411_101159 (A0A1H2R5T7)
  a 2'-deoxyribonucleoside 5'-diphosphate + [thioredoxin]-disulfide + H2O = a ribonucleoside 5'-diphosphate + [thioredoxin]-dithiol [RHEA:23252]
Other members. Genes: SAMN05444411_101160 (A0A1H2R679)
